# Phytohormone action > abscisic acid > perception and signalling > signal transducer (SDIR1)

Organism: Trifolium pratense
Source: MapMan bin assignment (PLAZA 5.0)

Genes assigned to this bin (2):
- TPR.G23586
- TPR.G15819

Identifier: 11.1.2.5
Parent bin: Phytohormone action > abscisic acid > perception and signalling
